Organism: Labilibaculum antarcticum. Proteins placed by automatic annotation (unreviewed entries).

Sub-pathway: N(2)-acetyl-L-ornithine from L-glutamate
Step 1 of 4: amino-acid N-acetyltransferase (EC 2.3.1.1); glutamate N-acetyltransferase (EC 2.3.1.35). Genes: argJ (ALGA_1548, A0A1Y1CHV9)
  L-glutamate + acetyl-CoA = N-acetyl-L-glutamate + CoA + H(+) [RHEA:24292]
  N(2)-acetyl-L-ornithine + L-glutamate = N-acetyl-L-glutamate + L-ornithine [RHEA:15349]
Step 2 of 4: acetylglutamate kinase (EC 2.7.2.8). Genes: argB (ALGA_1545, A0A1Y1CKX8), argB (ALGA_4036, A0A1Y1CPF9)
  N-acetyl-L-glutamate + ATP = N-acetyl-L-glutamyl 5-phosphate + ADP [RHEA:14629]
Step 3 of 4: N-acetyl-gamma-glutamyl-phosphate reductase (EC 1.2.1.38). Genes: argC (ALGA_1547, A0A1Y1CIL4), argC (ALGA_4038, A0A1Y1CPY4)
  N-acetyl-L-glutamate 5-semialdehyde + phosphate + NADP(+) = N-acetyl-L-glutamyl 5-phosphate + NADPH + H(+) [RHEA:21588]
Step 4 of 4: acetylornithine transaminase (EC 2.6.1.11). Genes: argD (ALGA_1546, A0A1Y1CIT5)
  N(2)-acetyl-L-ornithine + 2-oxoglutarate = N-acetyl-L-glutamate 5-semialdehyde + L-glutamate [RHEA:18049]

Sub-pathway: carbamoyl phosphate from bicarbonate
Step 1 of 1: carbamoyl-phosphate synthase (glutamine-hydrolyzing) (EC 6.3.5.5). Genes: carA (ALGA_4033, A0A1Y1CPN5)
  hydrogencarbonate + L-glutamine + 2 ATP + H2O = carbamoyl phosphate + L-glutamate + 2 ADP + phosphate + 2 H(+) [RHEA:18633]
  L-glutamine + H2O = L-glutamate + NH4(+) [RHEA:15889]

Sub-pathway: L-arginine from L-ornithine and carbamoyl phosphate
Step 3 of 3: argininosuccinate lyase (EC 4.3.2.1). Genes: ALGA_4034 (A0A1Y1CPG6)
  2-(N(omega)-L-arginino)succinate = fumarate + L-arginine [RHEA:24020]

Not placed at a step:
Other members. Genes: ALGA_4039 (A0A1Y1CSW0)

Pathway: L-arginine biosynthesis (amino-acid biosynthesis) in Labilibaculum antarcticum.
